5-phospho-alpha-D-ribose 1-diphosphate biosynthesis in Paenibacillus anaericanus

Class: Metabolic intermediate biosynthesis. Proteins placed by automatic annotation (unreviewed entries).

Sub-pathway: 5-phospho-alpha-D-ribose 1-diphosphate from D-ribose 5-phosphate (route I)
Step 1 of 1: ribose-phosphate diphosphokinase (EC 2.7.6.1). Genes: prs (EJP82_22110, A0A3S1BIT4), prs (EJP82_16540, A0A3S1DT21)
  D-ribose 5-phosphate + ATP = 5-phospho-alpha-D-ribose 1-diphosphate + AMP + H(+) [RHEA:15609]

Not placed at a step:
Member: phosphopentomutase (EC 5.4.2.7). Genes: deoB (EJP82_04935, A0A433YCX1)
  alpha-D-ribose 1-phosphate = D-ribose 5-phosphate [RHEA:18793]
  2-deoxy-alpha-D-ribose 1-phosphate = 2-deoxy-D-ribose 5-phosphate [RHEA:27658]
Member: phosphopentomutase (EC 5.4.2.7). Genes: deoB (EJP82_08730, A0A433YBP3)
  2-deoxy-alpha-D-ribose 1-phosphate = 2-deoxy-D-ribose 5-phosphate [RHEA:27658]
  alpha-D-ribose 1-phosphate = D-ribose 5-phosphate [RHEA:18793]
